# RNA processing > pre-mRNA splicing > U2-type-intron-specific major spliceosome > U5 small nuclear ribonucleoprotein particle (snRNP) > protein factor (snRNP40/U5-40kDa)

Organism: Aegilops tauschii
Source: MapMan bin assignment (PLAZA 5.0)

Genes assigned to this bin (1):
- AET7Gv21219100

Identifier: 16.2.1.4.3
Parent bin: RNA processing > pre-mRNA splicing > U2-type-intron-specific major spliceosome > U5 small nuclear ribonucleoprotein particle (snRNP)
